Organism: Fluviispira multicolorata. Proteins placed by automatic annotation (unreviewed entries).

Other members. Genes: GCL57_08810 (A0A833N5S4)

Pathway: phosphatidylethanolamine biosynthesis (phospholipid metabolism) in Fluviispira multicolorata.
